# Coenzyme metabolism > tetrapyrrol biosynthesis > uroporphyrinogen III formation > porphobilinogen deaminase

Organism: Oryza sativa Kitaake
Source: MapMan bin assignment (PLAZA 5.0)

Genes assigned to this bin (1):
- OsKitaake02g054800

Identifier: 7.12.2.2
Parent bin: Coenzyme metabolism > tetrapyrrol biosynthesis > uroporphyrinogen III formation
